Ectoine biosynthesis in Chitinophaga tropicalis

Class: Amine and polyamine biosynthesis. Proteins placed by automatic annotation (unreviewed entries).

Sub-pathway: L-ectoine from L-aspartate 4-semialdehyde
Step 1 of 3: diaminobutyrate--2-oxoglutarate transaminase (EC 2.6.1.76). Genes: ectB (GO493_23535, A0A7K1UA63), ectB (GO493_24340, A0A7K1UAL8)
  L-2,4-diaminobutanoate + 2-oxoglutarate = L-aspartate 4-semialdehyde + L-glutamate [RHEA:11160]
